A KEGG organism pathway
Organism: Streptomyces luomodiensis (Prokaryotes > Bacteria > Actinomycetota > Streptomyces)
Genes are placed on KEGG's reference pathway by orthology. The organism may not use every step.

Reaction sequence 1 (genes listed for only part of it):
(1) Decaprenol phosphate + UDP-N-acetyl-D-glucosamine => GlcNAc-pyrophosphoryldecaprenol. UDP-N-acetyl-D-glucosamine + Decaprenol phosphate <=> UMP + GlcNAc-pyrophosphoryldecaprenol (R12075, EC 2.7.8.35). Catalysed by UDP-GlcNAc:undecaprenyl-phosphate/decaprenyl-phosphate GlcNAc-1-phosphate transferase: PS467_28035.
(2) GlcNAc-pyrophosphoryldecaprenol + dTDP-L-rhamnose => Rhamnosyl-N-acetyl-glucosaminyl-decaprenyl diphosphate. Reaction R12077. No gene is listed for this step.
(3) Rhamnosyl-N-acetyl-glucosaminyl-decaprenyl diphosphate + UDP-alpha-D-galactofuranose => Glycolipid 3. UDP-alpha-D-galactofuranose + Rhamnosyl-N-acetyl-glucosaminyl-decaprenyl diphosphate <=> UDP + Glycolipid 3 (R12078, EC 2.4.1.287). Catalysed by rhamnopyranosyl-N-acetylglucosaminyl-diphospho-decaprenol beta-1,3/1,4-galactofuranosyltransferase: PS467_34305.
(4) Glycolipid 3 => Glycolipid 4. UDP-alpha-D-galactofuranose + Glycolipid 3 <=> UDP + Glycolipid 4 (R12079, EC 2.4.1.287). Catalysed by rhamnopyranosyl-N-acetylglucosaminyl-diphospho-decaprenol beta-1,3/1,4-galactofuranosyltransferase: PS467_34305.
(5) Glycolipid 4 => Glycolipid 5. UDP-alpha-D-galactofuranose + Glycolipid 4 <=> UDP + Glycolipid 5 (R12080, EC 2.4.1.288). Catalysed by galactofuranosylgalactofuranosylrhamnosyl-N-acetylglucosaminyl-diphospho-decaprenol beta-1,5/1,6-galactofuranosyltransferase: PS467_34320, PS467_34435.

The pathway described above: Arabinogalactan biosynthesis - Mycobacterium - Streptomyces luomodiensis
KEGG pathway sluo00572
Class: Metabolism > Glycan biosynthesis and metabolism

Just like lipoarabinomannan (map00571), arabinogalactan (AG) is a major heteropolysaccharide found on the mycobacterium cell wall. AG consists of a linear galactan chain of galactofuranosyl (Galf) residues covalently connected to peptidoglycan (PG), with branches of three similar arabinan chains comprising arabinofuranosyl (Araf) residues. The non-reducing ends of arabinans are often covalently attached to the long fatty acids of mycolic acids. Thus, the covalently linked network of PG and mycolylated AG, termed the mycolyl-arabinogalactan-peptidoglycan (mAGP) complex, forms an exceptionally robust cell wall and provides a permeability barrier to antibiotics.
